Carbohydrates and related molecules in Erythrobacter longus DSM 6997
Subsystem of EMBL GEMs Erythrobacter longus DSM 6997, a genome-scale metabolic model of Erythrobacter longus DSM 6997. It holds 7 reactions and 4 genes.
The model file names no subsystems; reactions are grouped by the subsystem or pathway that their identifiers have in BiGG, VMH, KEGG or MetaCyc, so a group may be only a fragment of its pathway.

1. Aldehyde dehydrogenase  propanal  NAD (ALDD3)
   H2O + NAD+ + Propanal → 2 H+ + NADH + Propionate (n-C3:0)  (cytosol)
   Genes: WP_034961422.1

2. FORAMD, EC 3.5.1.49
   H2O + Formamide → Formate + Ammonium  (cytosol)
   Genes: WP_051698907.1

3. Glyoxalate carboligase (GLXCBL), EC 4.1.1.47
   2 Glyoxylate + H+ → CO2 + 2 Hydroxy 3 oxopropanoate  (cytosol)

4. 2 hydroxy 3 oxopropionate reductase  NAD (HOXPRx), EC 1.1.1, 1.1.1.60
   (R)-Glycerate + NAD+ ⇌ H+ + NADH + 2 Hydroxy 3 oxopropanoate  (cytosol)
   Genes: WP_034959820.1

5. Inositol catabolic reactions  lumped (INSCR)
   ATP + 2-Inosose → ADP + Dihydroxyacetone phosphate + 2 H+ + Malonate semialdehyde  (cytosol)

6. Methyl cis aconitase (MCA)
   2-Methylcitrate ⇌ Methylisocitrate  (cytosol)

7. Maltodextrin glucosidase  dextrin (MLTG6)
   2 H2O + Dextrin → 2 D-Glucose  (cytosol)
   Genes: WP_051698951.1